L-histidine biosynthesis in Peribacillus simplex

Class: Amino-acid biosynthesis. Proteins placed by automatic annotation (unreviewed entries).

Sub-pathway: L-histidine from 5-phospho-alpha-D-ribose 1-diphosphate
Step 1 of 9: ATP phosphoribosyltransferase (EC 2.4.2.17). Genes: hisG (AS888_14320, A0A109MZP6)
  1-(5-phospho-beta-D-ribosyl)-ATP + diphosphate = 5-phospho-alpha-D-ribose 1-diphosphate + ATP [RHEA:18473]
Step 3 of 9: phosphoribosyl-AMP cyclohydrolase (EC 3.5.4.19); phosphoribosyl-ATP diphosphatase (EC 3.6.1.31). Genes: hisI (AS888_14290, A0A120GQ52)
  1-(5-phospho-beta-D-ribosyl)-5'-AMP + H2O = 1-(5-phospho-beta-D-ribosyl)-5-[(5-phospho-beta-D-ribosylamino)methylideneamino]imidazole-4-carboxamide [RHEA:20049]
  1-(5-phospho-beta-D-ribosyl)-ATP + H2O = 1-(5-phospho-beta-D-ribosyl)-5'-AMP + diphosphate + H(+) [RHEA:22828]
Step 4 of 9: 1-(5-phosphoribosyl)-5-[(5-phosphoribosylamino)methylideneamino]imidazole-4-carboxamide isomerase (EC 5.3.1.16). Genes: hisA (AS888_14300, A0A109MZP0)
  1-(5-phospho-beta-D-ribosyl)-5-[(5-phospho-beta-D-ribosylamino)methylideneamino]imidazole-4-carboxamide = 5-[(5-phospho-1-deoxy-D-ribulos-1-ylimino)methylamino]-1-(5-phospho-beta-D-ribosyl)imidazole-4-carboxamide [RHEA:15469]
Step 5 of 9: imidazole glycerol-phosphate synthase (EC 4.3.2.10). Genes: hisF (AS888_14295, A0A120GQ53)
  5-[(5-phospho-1-deoxy-D-ribulos-1-ylimino)methylamino]-1-(5-phospho-beta-D-ribosyl)imidazole-4-carboxamide + L-glutamine = D-erythro-1-(imidazol-4-yl)glycerol 3-phosphate + 5-amino-1-(5-phospho-beta-D-ribosyl)imidazole-4-carboxamide + L-glutamate + H(+) [RHEA:24793]
Step 5 of 9: imidazole glycerol-phosphate synthase (EC 4.3.2.10); glutaminase (EC 3.5.1.2). Genes: hisH (AS888_14305, A0A109MZP4)
  5-[(5-phospho-1-deoxy-D-ribulos-1-ylimino)methylamino]-1-(5-phospho-beta-D-ribosyl)imidazole-4-carboxamide + L-glutamine = D-erythro-1-(imidazol-4-yl)glycerol 3-phosphate + 5-amino-1-(5-phospho-beta-D-ribosyl)imidazole-4-carboxamide + L-glutamate + H(+) [RHEA:24793]
  L-glutamine + H2O = L-glutamate + NH4(+) [RHEA:15889]
Step 6 of 9: imidazoleglycerol-phosphate dehydratase (EC 4.2.1.19). Genes: hisB (AS888_14310, A0A109MZN9)
  D-erythro-1-(imidazol-4-yl)glycerol 3-phosphate = 3-(imidazol-4-yl)-2-oxopropyl phosphate + H2O [RHEA:11040]
Step 7 of 9: histidinol-phosphate transaminase (EC 2.6.1.9). Genes: hisC (AS888_02065, A0A109MSJ0), hisC (AS888_23720, A0A109MWG2)
  L-histidinol phosphate + 2-oxoglutarate = 3-(imidazol-4-yl)-2-oxopropyl phosphate + L-glutamate [RHEA:23744]
Step 8 of 9: histidinol-phosphatase (EC 3.1.3.15). Genes: AS888_06565 (A0A109MYL8)
  L-histidinol phosphate + H2O = L-histidinol + phosphate [RHEA:14465]
Step 9 of 9: histidinol dehydrogenase (EC 1.1.1.23). Genes: hisD (AS888_14315, A0A109MZP2)
  L-histidinol + 2 NAD(+) + H2O = L-histidine + 2 NADH + 3 H(+) [RHEA:20641]

Not placed at a step:
Other members. Genes: hisZ (AS888_14325, A0A109MZP3)
